Neuroactive ligand signaling - Hemiscyllium ocellatum (epaulette shark)
KEGG pathway hoc04082
Organism: Hemiscyllium ocellatum (epaulette shark) (Eukaryotes > Animals > other Vertebrates > Cartilaginous fishes)
The steps and any description are KEGG's general ones. This genome's genes are matched to them by orthology.
Class: Environmental Information Processing > Signaling molecules and interaction

[Interactions and regulation (reference wiring, genes placed by orthology)]
  Key: -> activation, -| inhibition, => induced expression, =| repressed expression, --- binding, -+- dissociation, ..> indirect effect, -/- lost interaction, ... state change.
  L-Glutamate is linked to grm5b/132819582 [GRM1], grm3 group (grm3, 132822177 [GRM2], 132828198 [GRM4], 132814150 [GRM6], 132822385 [GRM7], 132824768 [GRM8]), grin3a group (grin3a, grin3bb, grin2aa, grin2cb, 132825635 [GRIN1], 132831517 [GRIN2B]), gria2b group (gria2b, 132823277 [GRIA1], 132820158 [GRIA3], 132816757 [GRIA4]), grik4 group (grik4, 132820725 [GRIK1], 132836998 [GRIK2], 132829794 [GRIK3]) and slc1a1 group (slc1a1, slc1a6, slc1a7a, 132826326 [SLC1A3]) (relation type not given)
  grm5b/132819582 [GRM1] -> 132823904 [GNAQ]/132829128 [GNAQ]/132829138 [GNAQ]; gnas
  132823904 [GNAQ]/132829128 [GNAQ]/132829138 [GNAQ] -> plcb4a group (plcb4a, 132817808 [PLCB], 132819522 [PLCB], 132836104 [PLCB])
  plcb4a group is linked to 132827915 [PRKCA]/132825460 [PRKCB] via Diacylglycerol
  gnas -> adcy3a group (adcy3a, adcy5, adcy7, adcy8, adcy9a, 132816069 [ADCY1], 132815957 [ADCY2], 132819266 [ADCY8], 132807053 [ADCY4])
  adcy3a group is linked to prkacba/132836058 [PKA] via 3',5'-Cyclic AMP
  grm3 group -> gnao1b group (gnao1b, gng3, gng10, gngt1, gng13b, 132834147 [GNB5], 132822263 [GNAI], 132826722 [GNAI], 132833794 [GNB1], 132835302 [GNB2], 132807195 [GNG4], 132818863 [GNG5], 132835840 [GNG7], 132818304 [GNG2], 132819067 [GNG12], 132836666 [GNG8])
  gnao1b group -| adcy5 group (adcy3a, adcy5, adcy7, adcy8, adcy9a, 132816069 [ADCY1], 132815957 [ADCY2], 132819266 [ADCY8], 132807053 [ADCY4], 132820753 [GABRR], 132837237 [GABRR], 132837247 [GABRR])
  Calcium cation/Sodium cation is linked to grin3a group (relation type not given)
  Sodium cation is linked to gria2b group (relation type not given)
  L-Adrenaline/L-Noradrenaline is linked to adra1d/132823159 [ADRA1B]/132836908 [ADRA1A], adrb1/132823367 [ADRB2], adra2a group (adra2a, adra2c, 132836843 [ADRA2A], 132823134 [ADRA2C]) and slc6a2 (relation type not given)
  adra1d/132823159 [ADRA1B]/132836908 [ADRA1A] -> 132829125 [GNA11] group (132829125 [GNA11], 132823904 [GNAQ], 132829128 [GNAQ], 132829138 [GNAQ])
  132829125 [GNA11] group -> plcb4a group
  adra2a group -> gnao1b group
  gnao1b group -| adcy3a group
  adrb1/132823367 [ADRB2] -> gnas
  L-Adrenaline/L-Noradrenaline is linked to slc18a2/132836907 [SLC18A1_2] (relation type not given)
  Sodium cation/Calcium cation is linked to grik4 group (relation type not given)
  L-Glutamate is linked to slc17a6a/slc17a8/132831198 [SLC17A6_7_8] (relation type not given)
  Histamine is linked to hrh1, 132823533 [HRH2]/132823553 [HRH2] and 132822631 [HRH3] (relation type not given)
  132822631 [HRH3] -> gnao1b group
  132823533 [HRH2]/132823553 [HRH2] -> gnas
  hrh1 -> 132829125 [GNA11] group
  Histamine is linked to slc18a2/132836907 [SLC18A1_2] (relation type not given)
  4-Aminobutanoate is linked to gabbr2/132832565 [GABBR], gabra5 group (gabra5, gabra4, gabrb3, gabrb1, gabrb2a, gabrd, 132820753 [GABRR], 132837237 [GABRR], 132837247 [GABRR], 132819485 [GABRA], 132820311 [GABRA], 132823083 [GABRA], 132823444 [GABRA], 132820312 [GABRE], 132815642 [GABRG], 132816854 [GABRG], 132823232 [GABRG], 132820181 [GABRQ]) and slc6a1b group (slc6a1b, slc6a11b, 132825064 [SLC6A1], 132825062 [SLC6A13]) (relation type not given)
  gabbr2/132832565 [GABBR] -> gnao1b group
  Glycine is linked to glra1/glrbb/glra3 and slc6a9/slc6a5 (relation type not given)
  Cl- is linked to glra1/glrbb/glra3 (relation type not given)
  4-Aminobutanoate is linked to 132822768 [SLC32A] (relation type not given)
  ATP/ADP/UTP is linked to 132816836 [P2RY2]/132816563 [P2RY6] (relation type not given)
  132816836 [P2RY2]/132816563 [P2RY6] -> 132829125 [GNA11] group
  Acetylcholine is linked to chrm5b/132819372 [CHRM3], chrm2a group (chrm2a, chrm4a, 132832439 [CHRM2], 132832456 [CHRM2], 132832579 [CHRM2], 132832582 [CHRM2], 132832584 [CHRM2], 132832585 [CHRM2], 132832587 [CHRM2], 132832591 [CHRM2], 132832592 [CHRM2], 132832593 [CHRM2], 132832594 [CHRM2], 132832595 [CHRM2], 132832597 [CHRM2], 132832599 [CHRM2], 132832602 [CHRM2], 132832605 [CHRM2], 132832606 [CHRM2], 132832607 [CHRM2], 132836323 [CHRM2]) and chrna8 group (chrna8, chrna6, 132834811 [CHRNA3], 132805520 [CHRNB2], 132828552 [CHRNB2], 132834718 [CHRNB4]) (relation type not given)
  chrm2a group -> gnao1b group
  chrm5b/132819372 [CHRM3] -> 132829125 [GNA11] group
  Glycine is linked to 132822768 [SLC32A] (relation type not given)
  ADP/UDP-glucose is linked to 132821437 [P2RY13] (relation type not given)
  132821437 [P2RY13] -> gnao1b group
  ATP is linked to p2rx1 group (p2rx1, 132827303 [P2RX2], 132834497 [P2RX3], 132827340 [P2RX4]) (relation type not given)
  ATP is linked to 132828118 [ADORA1]/132817862 [ADORA3] (relation type not given)
  132828118 [ADORA1]/132817862 [ADORA3] -> gnas
  Adenosine is linked to adora2aa/adora2b/132833995 [ADORA2A] (relation type not given)
  adora2aa/adora2b/132833995 [ADORA2A] -> gnao1b group
  Sodium cation/Calcium cation is linked to p2rx1 group (relation type not given)
  ache is linked to chata via Choline
  chata is linked to slc18a3a via Acetylcholine
  Sodium cation/Calcium cation is linked to chrna8 group (relation type not given)
  pomca -> 132822711 [MC3R]/132832335 [MC4R]
  132822711 [MC3R]/132832335 [MC4R] -> gnas
  ATP is linked to slc17a9b (relation type not given)
  Dopamine is linked to 132823176 [DRD1], drd5a/drd6b, drd2a group (drd2a, drd3, drd4-rs, 132833864 [DRD2], 132824225 [DRD4]) and slc6a3 (relation type not given)
  132823176 [DRD1] -> 132823904 [GNAQ]/132829128 [GNAQ]/132829138 [GNAQ]
  drd2a group -> gnao1b group
  gnao1b group -| adcy5
  drd5a/drd6b -> gnas/132815099 [GNAL]
  gnas/132815099 [GNAL] -> adcy5
  adcy5 is linked to prkacba/132836058 [PKA] via 3',5'-Cyclic AMP
  Dopamine is linked to slc18a2/132836907 [SLC18A1_2] (relation type not given)
  132824080 [AGRP] -| 132822711 [MC3R]/132832335 [MC4R]
  pomca -> oprd1b group (oprd1b, oprk1, oprl1, oprm1, 132822822 [OGFR])
  oprd1b group -> gnao1b group
  pdyn -> oprd1b group
  132816032 [TAC1] -> 132837039 [TACR1]
  132837039 [TACR1] -> 132829125 [GNA11] group
  Serotonin is linked to htr2b/132820060 [HTR2]/132820681 [HTR2], htr4 group (htr4, htr6, 132823550 [HTR4], 132820879 [HTR7], 132826436 [HTR7]), htr1aa group (htr1aa, htr5ab, 132819260 [HTR1], 132819565 [HTR1], 132829920 [HTR1], 132817339 [HTR5]), htr3b/htr3a/132821699 [HTR3] and slc6a4b/132830530 [SLC6A4] (relation type not given)
  htr1aa group -> gnao1b group
  htr4 group -> gnas
  htr2b/132820060 [HTR2]/132820681 [HTR2] -> 132829125 [GNA11] group
  tacr2/132829112 [TACR3] -> 132829125 [GNA11] group
  Sodium cation is linked to htr3b/htr3a/132821699 [HTR3] (relation type not given)
  Serotonin is linked to slc18a2/132836907 [SLC18A1_2] (relation type not given)

[Genes]
  chata (132834924): choline O-acetyltransferase isoform X1 [K00623; EC 2.3.1.6]
  ache (132835279): acetylcholinesterase isoform X1 [K01049; EC 3.1.1.7]
  132827915: protein kinase C alpha type isoform X1 [K02677; EC 2.7.11.13]
  chrm2a (132824712): muscarinic acetylcholine receptor M2a [K04130]
  132832439: muscarinic acetylcholine receptor M2 [K04130]
  132832456: muscarinic acetylcholine receptor M2 [K04130]
  132832579: muscarinic acetylcholine receptor M2 [K04130]
  132832582: muscarinic acetylcholine receptor M2 [K04130]
  132832584: muscarinic acetylcholine receptor M2 [K04130]
  132832585: muscarinic acetylcholine receptor M2 [K04130]
  132832587: muscarinic acetylcholine receptor M2 [K04130]
  132832591: muscarinic acetylcholine receptor M2 [K04130]
  132832592: muscarinic acetylcholine receptor M2 [K04130]
  132832593: muscarinic acetylcholine receptor M2 [K04130]
  132832594: muscarinic acetylcholine receptor M2 [K04130]
  132832595: muscarinic acetylcholine receptor M2 [K04130]
  132832597: muscarinic acetylcholine receptor M2 [K04130]
  132832599: muscarinic acetylcholine receptor M2 [K04130]
  132832602: muscarinic acetylcholine receptor M2 [K04130]
  132832605: muscarinic acetylcholine receptor M2 [K04130]
  132832606: muscarinic acetylcholine receptor M2 [K04130]
  132832607: muscarinic acetylcholine receptor M2 [K04130]
  132836323: muscarinic acetylcholine receptor M2 [K04130]
  132819372: muscarinic acetylcholine receptor M3 [K04131]
  chrm4a (132824152): muscarinic acetylcholine receptor M4 [K04132]
  chrm5b (132818178): muscarinic acetylcholine receptor M5b [K04133]
  132836908: alpha-1A adrenergic receptor-like [K04135]
  132823159: alpha-1A adrenergic receptor-like [K04136]
  adra1d (132817849): alpha-1D adrenergic receptor [K04137]
  adra2a (132826391): adrenergic receptor alpha-2A [K04138]
  132836843: adrenergic receptor alpha-2A [K04138]
  132823134: adrenergic receptor alpha-2C [K04140]
  adra2c (132829923): adrenergic receptor alpha-2C [K04140]
  adrb1 (132826302): beta-1 adrenergic receptor [K04141]
  132823367: beta-2 adrenergic receptor-like [K04142]
  132823176: D(1) dopamine receptor-like [K04144]
  drd2a (132829719): dopamine receptor D2 [K04145]
  132833864: dopamine receptor D2 [K04145]
  drd3 (132820718): dopamine receptor D3 [K04146]
  132824225: dopamine receptor D4 [K04147]
  drd4-rs (132826875): dopamine receptor D4 [K04147]
  hrh1 (132822465): histamine H1 receptor [K04149]
  132823533: octopamine receptor-like [K04150]
  132823553: histamine H2 receptor-like [K04150]
  132822631: histamine receptor H3 [K04151]
  htr1aa (132810318): 5-hydroxytryptamine (serotonin) receptor 1A a [K04153]
  132819260: 5-hydroxytryptamine receptor 1B-like [K04153]
  132819565: 5-hydroxytryptamine receptor 1E [K04153]
  132829920: 5-hydroxytryptamine receptor 1D-like [K04153]
  132820060: 5-hydroxytryptamine receptor 2C-like [K04157]
  132820681: 5-hydroxytryptamine receptor 2A-like isoform X1 [K04157]
  htr2b (132821655): 5-hydroxytryptamine receptor 2B [K04157]
  htr4 (132823181): 5-hydroxytryptamine receptor 4 isoform X1 [K04160]
  132823550: 5-hydroxytryptamine receptor 4-like [K04160]
  htr5ab (132816147): 5-hydroxytryptamine (serotonin) receptor 5A, genome duplicate b [K04161]
  132817339: 5-hydroxytryptamine receptor 5A-like [K04161]
  htr6 (132833568): 5-hydroxytryptamine receptor 6 [K04162]
  132820879: 5-hydroxytryptamine receptor 7-like [K04163]
  132826436: 5-hydroxytryptamine receptor 7 [K04163]
  132822711: melanocortin 3 receptor [K04201]
  132832335: melanocortin 4 receptor [K04202]
  oprd1b (132829838): delta-type opioid receptor [K04213]
  oprk1 (132815421): kappa-type opioid receptor [K04214]
  oprm1 (132819323): mu-type opioid receptor [K04215]
  oprl1 (132822755): nociceptin receptor [K04216]
  132837039: substance-P receptor-like [K04222]
  tacr2 (132826181): substance-K receptor [K04224]
  132829112: neuromedin-K receptor-like [K04224]
  132828118: adenosine receptor A1-like [K04265]
  adora2aa (132827418): adenosine A2a receptor a [K04266]
  132833995: adenosine receptor A1-like [K04266]
  adora2b (132830308): adenosine receptor A2b isoform X1 [K04267]
  132817862: adenosine receptor A3 [K04268]
  132816836: P2Y purinoceptor 2 [K04269]
  132816563: P2Y purinoceptor 6 [K04272]
  prkacba (132819195): protein kinase, cAMP-dependent, catalytic, beta a isoform X1 [K04345; EC 2.7.11.11]
  132836058: cAMP-dependent protein kinase catalytic subunit alpha-like isoform X1 [K04345; EC 2.7.11.11]
  132819067: guanine nucleotide-binding protein G(I)/G(S)/G(O) subunit gamma-12 [K04347]
  gnao1b (132824003): guanine nucleotide-binding protein G(o) subunit alpha [K04534]
  132833794: guanine nucleotide-binding protein G(I)/G(S)/G(T) subunit beta-1 [K04536]
  132835302: guanine nucleotide-binding protein G(I)/G(S)/G(T) subunit beta-2 [K04537]
  132834147: guanine nucleotide-binding protein subunit beta-5 [K04539]
  gng3 (132836115): guanine nucleotide-binding protein G(I)/G(S)/G(O) subunit gamma-3 [K04540]
  132807195: guanine nucleotide-binding protein G(I)/G(S)/G(O) subunit gamma-4 [K04541]
  132818863: guanine nucleotide-binding protein G(I)/G(S)/G(O) subunit gamma-5 [K04542]
  132835840: guanine nucleotide-binding protein G(I)/G(S)/G(O) subunit gamma-7-like [K04543]
  132836666: guanine nucleotide-binding protein G(I)/G(S)/G(O) subunit gamma-8 [K04544]
  gng10 (132824689): guanine nucleotide-binding protein G(I)/G(S)/G(O) subunit gamma-10 [K04545]
  gng13b (132825511): guanine nucleotide-binding protein G(I)/G(S)/G(O) subunit gamma-13 [K04547]
  gngt1 (132816044): guanine nucleotide-binding protein G(T) subunit gamma-T1 [K04548]
  132819582: metabotropic glutamate receptor 1-like [K04603]
  grm5b (132816709): metabotropic glutamate receptor 5b isoform X1 [K04604]
  132822177: metabotropic glutamate receptor 2 [K04605]
  grm3 (132826829): metabotropic glutamate receptor 3 [K04606]
  132828198: metabotropic glutamate receptor 4 [K04607]
  132814150: metabotropic glutamate receptor 6 [K04608]
  132822385: metabotropic glutamate receptor 7 [K04609]
  132824768: metabotropic glutamate receptor 8 [K04610]
  gabbr2 (132816193): gamma-aminobutyric acid type B receptor [K04615]
  132832565: gamma-aminobutyric acid type B receptor [K04615]
  132822263: guanine nucleotide-binding protein G(i) subunit alpha-2 [K04630]
  132826722: guanine nucleotide-binding protein G(i) subunit alpha-1 [K04630]
  gnas (132822884): guanine nucleotide-binding protein G(s) subunit alpha isoform X1 [K04632]
  132815099: guanine nucleotide-binding protein G(olf) subunit alpha isoform X1 [K04633]
  132823904: guanine nucleotide-binding protein G(q) subunit alpha isoform X1 [K04634]
  132829128: guanine nucleotide-binding protein G(q) subunit alpha-like [K04634]
  132829138: guanine nucleotide-binding protein subunit alpha-11-like [K04634]
  132829125: guanine nucleotide-binding protein subunit alpha-11-like [K04635]
  132834811: neuronal acetylcholine receptor subunit alpha-3-like [K04805]
  chrna6 (132828536): neuronal acetylcholine receptor subunit alpha-6 [K04808]
  chrna8 (132828520): neuronal acetylcholine receptor subunit alpha-7 [K04809]
  132805520: neuronal acetylcholine receptor subunit beta-2-like [K04813]
  132828552: neuronal acetylcholine receptor subunit beta-4-like [K04813]
  132834718: neuronal acetylcholine receptor subunit beta-4-like [K04815]
  132821699: 5-hydroxytryptamine receptor 3A-like [K04819]
  htr3b (132829667): 5-hydroxytryptamine receptor 3B [K04819]
  htr3a (132829668): 5-hydroxytryptamine receptor 3A [K04819]
  slc6a1b (132822306): solute carrier family 6 (neurotransmitter transporter, GABA) member 1 [K05034]
  132825064: solute carrier family 6 (neurotransmitter transporter, GABA) member 1 [K05034]
  slc6a2 (132823965): solute carrier family 6 (neurotransmitter transporter, noradrenalin) member 2 [K05035]
  slc6a3 (132815949): solute carrier family 6 (neurotransmitter transporter, dopamine) member 3 [K05036]
  slc6a4b (132827445): solute carrier family 6 (neurotransmitter transporter, serotonin) member 4 [K05037]
  132830530: solute carrier family 6 (neurotransmitter transporter, serotonin) member 4 [K05037]
  slc6a9 (132819119): solute carrier family 6 (neurotransmitter transporter, glycine) member 5/9 [K05038]
  slc6a5 (132824322): solute carrier family 6 (neurotransmitter transporter, glycine) member 5/9 [K05038]
  slc6a11b (132822305): solute carrier family 6 (neurotransmitter transporter, GABA) member 11 [K05044]
  132825062: solute carrier family 6 (neurotransmitter transporter, GABA) member 13 [K05046]
  gabra5 (132816971): gamma-aminobutyric acid receptor subunit alpha-5 [K05175]
  gabra4 (132819477): gamma-aminobutyric acid receptor subunit alpha-4 [K05175]
  132819485: gamma-aminobutyric acid receptor subunit alpha-2-like [K05175]
  132820311: gamma-aminobutyric acid receptor subunit alpha-3-like [K05175]
  132823083: gamma-aminobutyric acid receptor subunit alpha-6-like [K05175]
  132823444: gamma-aminobutyric acid receptor subunit alpha-1-like [K05175]
  gabrb3 (132816852): gamma-aminobutyric acid receptor subunit beta-3 isoform X1 [K05181]
  gabrb1 (132819462): gamma-aminobutyric acid receptor subunit beta-1 isoform X1 [K05181]
  gabrb2a (132823231): gamma-aminobutyric acid receptor subunit beta [K05181]
  gabrd (132833500): gamma-aminobutyric acid receptor subunit delta [K05184]
  132820312: gamma-aminobutyric acid receptor subunit gamma-4-like [K05185]
  132815642: gamma-aminobutyric acid receptor subunit gamma-1-like [K05186]
  132816854: gamma-aminobutyric acid receptor subunit gamma-3 isoform X1 [K05186]
  132823232: gamma-aminobutyric acid receptor subunit gamma-2-like [K05186]
  132820753: gamma-aminobutyric acid receptor subunit rho-3-like [K05190]
  132837237: gamma-aminobutyric acid receptor subunit rho-1-like [K05190]
  132837247: gamma-aminobutyric acid receptor subunit rho-2-like [K05190]
  132820181: gamma-aminobutyric acid receptor subunit beta-4-like [K05192]
  glra1 (132823248): glycine receptor subunit alphaZ1 [K05193]
  glra3 (132826807): glycine receptor subunit alpha-3 isoform X1 [K05195]
  glrbb (132833274): glycine receptor, beta b [K05196]
  132823277: glutamate receptor 1-like [K05197]
  gria2b (132833408): glutamate receptor 2b isoform X1 [K05198]
  132820158: glutamate receptor 3-like isoform X1 [K05199]
  132816757: glutamate receptor 4 isoform X1 [K05200]
  132820725: glutamate receptor ionotropic, kainate 1 [K05201]
  132836998: glutamate receptor ionotropic, kainate 2-like [K05202]
  132829794: glutamate receptor ionotropic, kainate 3-like [K05203]
  grik4 (132829681): glutamate receptor ionotropic, kainate 4 [K05204]
  132825635: glutamate receptor ionotropic, NMDA 1 [K05208]
  grin2aa (132825569): glutamate receptor ionotropic, NMDA 2A [K05209]
  132831517: glutamate receptor ionotropic, NMDA 2B-like [K05210]
  grin2cb (132827981): glutamate receptor ionotropic, NMDA 2C [K05211]
  grin3a (132826016): glutamate receptor ionotropic, NMDA 3A [K05213]
  grin3bb (132829229): glutamate receptor ionotropic, NMDA 3A [K05214]
  p2rx1 (132830406): P2X purinoceptor 1 [K05215]
  132827303: P2X purinoceptor 2-like isoform X1 [K05216]
  132834497: P2X purinoceptor 3-like [K05217]
  132827340: P2X purinoceptor 4-like [K05218]
  pomca (132819291): proopiomelanocortin [K05228]
  132824080: agouti related protein [K05231]
  132816032: tachykinin 1 [K05239]
  slc1a1 (132829541): solute carrier family 1 (neuronal/epithelial high affinity glutamate transporter), member 1 [K05612]
  132826326: solute carrier family 1 (glial high affinity glutamate transporter), member 3 [K05614]
  slc1a6 (132828829): solute carrier family 1 (high affinity glutamate/aspartate transporter), member 6 [K05617]
  slc1a7a (132818518): solute carrier family 1 (glutamate transporter), member 7 [K05618]
  drd5a (132818338): D(1B) dopamine receptor [K05840]
  drd6b (132826443): D(1)-like dopamine receptor [K05840]
  132817808: 1-phosphatidylinositol 4,5-bisphosphate phosphodiesterase beta-2-like [K05858; EC 3.1.4.11]
  132819522: 1-phosphatidylinositol 4,5-bisphosphate phosphodiesterase beta-1 isoform X1 [K05858; EC 3.1.4.11]
  plcb4a (132819886): 1-phosphatidylinositol 4,5-bisphosphate phosphodiesterase beta-4 isoform X1 [K05858; EC 3.1.4.11]
  132836104: 1-phosphatidylinositol 4,5-bisphosphate phosphodiesterase beta-3-like isoform X1 [K05858; EC 3.1.4.11]
  132818304: guanine nucleotide-binding protein G(I)/G(S)/G(O) subunit gamma-2 [K07826]
  132816069: adenylate cyclase type 1-like [K08041; EC 4.6.1.1]
  132815957: adenylate cyclase type 2-like [K08042; EC 4.6.1.1]
  adcy3a (132819289): adenylate cyclase type 3 [K08043; EC 4.6.1.1]
  132807053: adenylate cyclase type 4-like [K08044; EC 4.6.1.1]
  adcy5 (132817729): adenylate cyclase type 5 isoform X1 [K08045; EC 4.6.1.1]
  adcy7 (132823957): adenylate cyclase type 7 isoform X1 [K08047; EC 4.6.1.1]
  adcy8 (132815436): adenylate cyclase type 8 [K08048; EC 4.6.1.1]
  132819266: adenylate cyclase type 8-like [K08048; EC 4.6.1.1]
  adcy9a (132825408): adenylate cyclase type 9 isoform X1 [K08049; EC 4.6.1.1]
  slc18a2 (132826309): MFS transporter, DHA1 family, solute carrier family 18 (vesicular amine transporter), member A1/2 [K08155]
  132836907: MFS transporter, DHA1 family, solute carrier family 18 (vesicular amine transporter), member A1/2 [K08155]
  132821437: P2Y purinoceptor 13 [K08388]
  slc17a6a (132824272): MFS transporter, ACS family, solute carrier family 17 (sodium-dependent inorganic phosphate cotransporter), member 6/7/8 [K12302]
  slc17a8 (132824615): MFS transporter, ACS family, solute carrier family 17 (sodium-dependent inorganic phosphate cotransporter), member 6/7/8 [K12302]
  132831198: MFS transporter, ACS family, solute carrier family 17 (sodium-dependent inorganic phosphate cotransporter), member 6/7/8 [K12302]
  slc17a9b (132822944): MFS transporter, ACS family, solute carrier family 17 (sodium-dependent inorganic phosphate cotransporter), member 9 [K12303]
  slc18a3a (132835017): MFS transporter, DHA1 family, solute carrier family 18 (vesicular acetylcholine transporter), member A3 [K14636]
  132822768: solute carrier family 32 (vesicular inhibitory amino acid transporter) [K15015]
  pdyn (132822659): proenkephalin B (prodynorphin) [K15840]
  132825460: protein kinase C beta type [K19662; EC 2.7.11.13]
  132822822: opioid growth factor receptor [K27951]
